Organism: Roseivirga spongicola. Proteins placed by automatic annotation (unreviewed entries).

Other members. Genes: AWW68_05450 (A0A150XHR0)

Pathway: UDP-alpha-D-xylose biosynthesis (nucleotide-sugar biosynthesis) in Roseivirga spongicola.
